Molybdopterin biosynthesis in Jaculus jaculus

Class: Cofactor biosynthesis. Proteins placed by automatic annotation (unreviewed entries).

Member: molybdopterin molybdotransferase (EC 2.10.1.1); molybdopterin adenylyltransferase (EC 2.7.7.75). Genes: Gphn (A0A8C5LIS5)
  adenylyl-molybdopterin + molybdate = Mo-molybdopterin + AMP + H(+) [RHEA:35047]
  molybdopterin + ATP + H(+) = adenylyl-molybdopterin + diphosphate [RHEA:31331]
Member: molybdopterin-synthase adenylyltransferase (EC 2.7.7.80); molybdopterin synthase sulfurtransferase (EC 2.8.1.11). Genes: Mocs3 (A0A8C5JYD7)
  [molybdopterin-synthase sulfur-carrier protein]-C-terminal Gly-Gly + ATP + H(+) = [molybdopterin-synthase sulfur-carrier protein]-C-terminal Gly-Gly-AMP + diphosphate [RHEA:43616]
  [molybdopterin-synthase sulfur-carrier protein]-C-terminal Gly-Gly-AMP + S-sulfanyl-L-cysteinyl-[cysteine desulfurase] + AH2 = [molybdopterin-synthase sulfur-carrier protein]-C-terminal-Gly-aminoethanethioate + L-cysteinyl-[cysteine desulfurase] + A + AMP + 2 H(+) [RHEA:48612]
Member: cyclic pyranopterin monophosphate synthase (EC 4.6.1.17); GTP 3',8-cyclase (EC 4.1.99.22). Genes: Mocs1 (A0A8C5K3C5)
  (8S)-3',8-cyclo-7,8-dihydroguanosine 5'-triphosphate = cyclic pyranopterin phosphate + diphosphate [RHEA:49580]
  GTP + AH2 + S-adenosyl-L-methionine = (8S)-3',8-cyclo-7,8-dihydroguanosine 5'-triphosphate + 5'-deoxyadenosine + L-methionine + A + H(+) [RHEA:49576]
Other members. Genes: MOCS2 (A0A8C5K831), Mocs2 (A0A8C5KQC1)
